Organism: Danio rerio

Ligands in cell-cell communication lists:
- si:ch211-170d8.8: listed by CellChatDB; CLEC signalling; cell-cell contact; PMID 24223577
- [this receptor]: listed by CellChatDB; CLEC signalling; cell-cell contact; PMID 24223577
- si:dkey-26c10.5: listed by CellChatDB; CLEC signalling; cell-cell contact; PMID 24223577

Receptor: si:ch211-193e13.5